# Pavir.4KG313000 targets (part 13 of 16)

Organism: Panicum virgatum
Source: PlantRegMap

Genes with the motif in their promoter, continued:
Pavir.5KG748900, Pavir.9KG268900, Pavir.6NG067200, Pavir.9KG260900, Pavir.8KG116200, Pavir.J273900, Pavir.9NG264200, Pavir.2NG362500, Pavir.6KG202600, Pavir.1NG077700, Pavir.9KG263300, Pavir.5KG427100, Pavir.1NG103500, Pavir.2KG068600, Pavir.2KG470000, Pavir.5NG496500, Pavir.2KG442700, Pavir.7NG448200, Pavir.6NG008200, Pavir.6KG121300, Pavir.1NG322600, Pavir.4NG197700, Pavir.5KG387400, Pavir.8KG248400, Pavir.3KG080600,
Pavir.6KG269500, Pavir.J262800, Pavir.2NG226400, Pavir.5NG068800, Pavir.7NG149900, Pavir.6NG064400, Pavir.2NG634100, Pavir.1KG444700, Pavir.8KG087400, Pavir.8NG030900, Pavir.2NG030700, Pavir.7KG362300, Pavir.2NG370400, Pavir.9NG569700, Pavir.9KG567700, Pavir.3KG013600, Pavir.9KG217900, Pavir.2NG387000, Pavir.8NG094100, Pavir.4NG017900, Pavir.9KG557400, Pavir.J576900, Pavir.4KG219300, Pavir.9KG648500, Pavir.9NG851000,
Pavir.1NG269900, Pavir.2KG277100, Pavir.2NG538400, Pavir.1NG451100, Pavir.1KG211200, Pavir.1KG269600, Pavir.4KG046600, Pavir.1NG202600, Pavir.5KG016900, Pavir.5KG327800, Pavir.9KG399800, Pavir.3NG049200, Pavir.2KG534200, Pavir.J182600, Pavir.1KG555300, Pavir.2NG626900, Pavir.7KG121800, Pavir.J393400, Pavir.2NG476800, Pavir.4KG047300, Pavir.J183800, Pavir.6NG074600, Pavir.3KG180100, Pavir.1NG314900, Pavir.6KG192100,
Pavir.J167500, Pavir.6KG132300, Pavir.4NG182700, Pavir.1KG153900, Pavir.J194900, Pavir.9KG478000, Pavir.8KG122900, Pavir.1KG430000, Pavir.5KG356400, Pavir.3KG244400, Pavir.7NG086800, Pavir.2NG205200, Pavir.9KG302400, Pavir.3NG212200, Pavir.J240300, Pavir.2KG231400, Pavir.9NG609100, Pavir.9KG232200, Pavir.3KG477100, Pavir.6NG193100, Pavir.9NG734300, Pavir.3KG536900, Pavir.1NG476400, Pavir.3KG204900, Pavir.7KG159000,
Pavir.1KG404500, Pavir.6KG176700, Pavir.1KG150100, Pavir.2NG105200, Pavir.8NG011000, Pavir.3KG333300, Pavir.3NG013400, Pavir.2NG085800, Pavir.3KG309500, Pavir.6KG212100, Pavir.5NG147100, Pavir.2NG606700, Pavir.9NG148100, Pavir.2NG632300, Pavir.5NG091500, Pavir.7KG229500, Pavir.7KG268500, Pavir.1NG297100, Pavir.9KG296700, Pavir.2NG475100, Pavir.5KG128500, Pavir.5NG118300, Pavir.J362200, Pavir.4NG157100, Pavir.6NG085300,
Pavir.5NG570400, Pavir.9KG589400, Pavir.2NG097700, Pavir.9NG385500, Pavir.J206300, Pavir.7NG276200, Pavir.6KG036400, Pavir.6NG369000, Pavir.2KG089000, Pavir.6KG399100, Pavir.2NG393600, Pavir.2KG540800, Pavir.1NG290900, Pavir.5KG019300, Pavir.5NG383700, Pavir.2NG341800, Pavir.3KG167100, Pavir.5KG068900, Pavir.2KG216500, Pavir.2KG429800, Pavir.5NG162700, Pavir.7NG383700, Pavir.9NG592600, Pavir.2KG268500, Pavir.5KG580900,
Pavir.1KG292600, Pavir.1NG080600, Pavir.5NG538200, Pavir.2KG489400, Pavir.4KG116200, Pavir.9KG022700, Pavir.3KG046200, Pavir.1NG202700, Pavir.5KG320900, Pavir.5KG736000, Pavir.5KG405000, Pavir.5NG477700, Pavir.7KG279300, Pavir.3KG249200, Pavir.7NG362500, Pavir.2NG153100, Pavir.2NG491000, Pavir.1NG030500, Pavir.8NG280700, Pavir.5NG592400, Pavir.4NG062300, Pavir.1KG037400, Pavir.9NG709200, Pavir.7KG333900, Pavir.4NG062700,
Pavir.6NG061500, Pavir.9NG280400, Pavir.5NG015600, Pavir.6NG024300, Pavir.5KG716800, Pavir.8NG004300, Pavir.6KG036900, Pavir.9KG041000, Pavir.9KG470000, Pavir.7NG395200, Pavir.9KG529100, Pavir.8NG237200, Pavir.9KG240900, Pavir.5NG089400, Pavir.8KG041400, Pavir.2KG531400, Pavir.4NG082400, Pavir.9KG428700, Pavir.2NG377900, Pavir.9NG261300, Pavir.5NG012900, Pavir.J622600, Pavir.9KG507000, Pavir.5KG079000, Pavir.7KG043800,
Pavir.5NG146800, Pavir.2KG253900, Pavir.6NG006400, Pavir.6NG092000, Pavir.9KG372300, Pavir.8KG074900, Pavir.3NG075100, Pavir.9NG379100, Pavir.4NG072300, Pavir.4KG234400, Pavir.5KG465200, Pavir.1NG269500, Pavir.2KG055600, Pavir.5NG331200, Pavir.5NG234100, Pavir.7KG139200, Pavir.4NG161100, Pavir.2NG626800, Pavir.2KG552900, Pavir.2KG436500, Pavir.5NG433600, Pavir.J293700, Pavir.4KG404300, Pavir.7KG057800, Pavir.2NG148900,
Pavir.1KG460400, Pavir.2NG612100, Pavir.5NG178900, Pavir.3NG119300, Pavir.3NG130500, Pavir.8NG158500, Pavir.8NG306500, Pavir.5NG603500, Pavir.5KG550000, Pavir.9KG622600, Pavir.9NG832200, Pavir.1NG161600, Pavir.4NG302600, Pavir.9KG560100, Pavir.3KG472600, Pavir.5KG674500, Pavir.8KG232400, Pavir.7NG432500, Pavir.7NG302200, Pavir.4NG019200, Pavir.9KG166400, Pavir.3NG166600, Pavir.9KG269400, Pavir.8NG112000, Pavir.4NG159200,
Pavir.8NG100400, Pavir.6KG304000, Pavir.4NG239600, Pavir.4NG335700, Pavir.1KG173000, Pavir.3NG001300, Pavir.5KG312500, Pavir.7NG060100, Pavir.2NG573000, Pavir.1KG470500, Pavir.3KG195400, Pavir.6KG155400, Pavir.3NG292000, Pavir.3KG102400, Pavir.9NG174100, Pavir.9KG069600, Pavir.6KG348900, Pavir.5NG320400, Pavir.6NG117400, Pavir.8NG144400, Pavir.1KG543200, Pavir.9KG455000, Pavir.1KG322100, Pavir.7NG406100, Pavir.7NG293300,
Pavir.5NG166100, Pavir.5NG262600, Pavir.1KG271400, Pavir.9KG016700, Pavir.5KG445500, Pavir.5NG140100, Pavir.7NG240300, Pavir.8KG293700, Pavir.6NG170700, Pavir.1NG316300, Pavir.3KG127100, Pavir.3KG384000, Pavir.3NG270500, Pavir.3KG175500, Pavir.5KG010400, Pavir.7NG187400, Pavir.8KG105800, Pavir.3KG501000, Pavir.9KG170700, Pavir.6KG263500, Pavir.6NG121500, Pavir.5KG037600, Pavir.1NG333100, Pavir.2NG385200, Pavir.4KG013500,
Pavir.8KG244900, Pavir.5NG134200, Pavir.3NG325200, Pavir.1NG355300, Pavir.3NG225700, Pavir.9NG788900, Pavir.7NG238500, Pavir.9NG734400, Pavir.9NG777300, Pavir.8NG351900, Pavir.3KG144700, Pavir.1NG031100, Pavir.9KG379000, Pavir.5NG617000, Pavir.4KG330600, Pavir.6KG265800, Pavir.5KG104600, Pavir.1NG353400, Pavir.8NG216200, Pavir.4NG240000, Pavir.1NG160700, Pavir.7KG395300, Pavir.1NG233200, Pavir.J573500, Pavir.4NG299700,
Pavir.5KG121200, Pavir.5KG574100, Pavir.9NG781300, Pavir.6KG021200, Pavir.1KG306100, Pavir.1KG408100, Pavir.6NG344900, Pavir.8KG048900, Pavir.4NG092900, Pavir.5KG382800, Pavir.3NG034900, Pavir.3KG178100, Pavir.3NG142600, Pavir.3NG040500, Pavir.J280600, Pavir.3KG480900, Pavir.3KG121400, Pavir.9NG596000, Pavir.6NG211100, Pavir.9NG244300, Pavir.4NG248000, Pavir.8NG283800, Pavir.5KG049400, Pavir.3KG070900, Pavir.2KG134700,
Pavir.1KG139100, Pavir.6KG071400, Pavir.9KG423600, Pavir.2KG585300, Pavir.5KG204300, Pavir.9NG453000, Pavir.7NG127300, Pavir.5KG253400, Pavir.2KG246200, Pavir.3NG185300, Pavir.1KG546900, Pavir.1KG268600, Pavir.J528100, Pavir.7NG307200, Pavir.9KG376500, Pavir.2KG542400, Pavir.5KG511900, Pavir.7KG354500, Pavir.5KG102200, Pavir.J510300, Pavir.9NG562100, Pavir.2KG570100, Pavir.9KG575100, Pavir.1KG528500, Pavir.4NG080800,
Pavir.6NG150700, Pavir.5NG610800, Pavir.9NG237400, Pavir.9NG686200, Pavir.7NG397800, Pavir.1KG233200, Pavir.9KG401700, Pavir.9NG387400, Pavir.2NG621100, Pavir.7KG343200, Pavir.3NG152900, Pavir.7KG081500, Pavir.1NG180900, Pavir.6KG090400, Pavir.1NG311800, Pavir.5NG509200, Pavir.9KG351100, Pavir.2NG034000, Pavir.8NG279700, Pavir.9KG239600, Pavir.9KG011100, Pavir.9KG377500, Pavir.5NG320600, Pavir.J234200, Pavir.3NG173700,
Pavir.9KG127300, Pavir.9KG151600, Pavir.3NG284500, Pavir.2KG061700, Pavir.7KG061600, Pavir.2KG102200, Pavir.3KG535200, Pavir.1KG460500, Pavir.1NG330100, Pavir.1NG214700, Pavir.3NG291700, Pavir.2KG094000, Pavir.4NG124800, Pavir.9NG038400, Pavir.8NG255800, Pavir.9KG383700, Pavir.9KG566700, Pavir.4KG042800, Pavir.1NG063600, Pavir.9NG154000, Pavir.J450800, Pavir.J601700, Pavir.9NG724300, Pavir.1NG000900, Pavir.9NG579500,
Pavir.7NG447100, Pavir.6KG413500, Pavir.1KG226200, Pavir.3KG122300, Pavir.9KG011500, Pavir.1NG336500, Pavir.5KG270900, Pavir.5NG071000, Pavir.4KG105300, Pavir.5KG469800, Pavir.1KG038000, Pavir.3NG129300, Pavir.J424900, Pavir.9KG268300, Pavir.5KG055400, Pavir.6NG259400, Pavir.1KG159000, Pavir.9NG010400, Pavir.4KG137800, Pavir.8NG147100, Pavir.9KG350000, Pavir.5NG241900, Pavir.1NG079100, Pavir.7NG283700, Pavir.9KG234500,
Pavir.5KG760000, Pavir.6KG210600, Pavir.8NG048900, Pavir.5KG267700, Pavir.9NG064000, Pavir.9NG232000, Pavir.9NG846000, Pavir.5KG040400, Pavir.5KG061400, Pavir.7NG137700, Pavir.3KG297800, Pavir.9KG188300, Pavir.8KG350300, Pavir.6NG143800, Pavir.4KG134000, Pavir.9NG578500, Pavir.2NG359700, Pavir.9KG220300, Pavir.5NG481400, Pavir.6KG054400, Pavir.3NG067700, Pavir.5KG751800, Pavir.4NG160100, Pavir.7NG025100, Pavir.9NG406100,
Pavir.5KG317700, Pavir.1NG334400, Pavir.2NG332300, Pavir.8KG228100, Pavir.8NG010000, Pavir.J192100, Pavir.2KG041900, Pavir.9NG287500, Pavir.8NG352300, Pavir.9KG052900, Pavir.5KG678400, Pavir.4KG368300, Pavir.2NG108800, Pavir.9NG291200, Pavir.1KG372300, Pavir.3KG086100, Pavir.6KG005100, Pavir.6KG201800, Pavir.7KG421600, Pavir.4KG307700, Pavir.2NG525400, Pavir.9NG285900, Pavir.9NG217900, Pavir.8NG221000, Pavir.9KG596700,
Pavir.4NG133600, Pavir.6KG069000, Pavir.5KG274200, Pavir.4KG187100, Pavir.1NG479000, Pavir.J730900, Pavir.5NG013400, Pavir.6KG356200, Pavir.1KG481700, Pavir.1NG529700, Pavir.9KG150900, Pavir.J574900, Pavir.2NG002900, Pavir.2NG220900, Pavir.7NG293500, Pavir.7KG392700, Pavir.2NG201800, Pavir.1KG363200, Pavir.7NG411300, Pavir.7NG052400, Pavir.1KG034900, Pavir.7NG210700, Pavir.J322600, Pavir.8KG021400, Pavir.1KG010500,
Pavir.J150400, Pavir.1KG368300, Pavir.7KG212300, Pavir.J721700, Pavir.8NG356700, Pavir.9KG033700, Pavir.9NG307300, Pavir.9NG016400, Pavir.6NG349000, Pavir.9NG261100, Pavir.6KG410100, Pavir.9NG081800, Pavir.1KG540100, Pavir.5NG266500, Pavir.5KG408200, Pavir.7KG282800, Pavir.2KG593400, Pavir.3KG389500, Pavir.1NG120400, Pavir.8KG227700, Pavir.3NG328700, Pavir.3NG240600, Pavir.6NG166900, Pavir.1NG178500, Pavir.1KG043400,
Pavir.9NG381900, Pavir.2NG175900, Pavir.8NG091100, Pavir.2KG513800, Pavir.1KG240200, Pavir.9KG150800, Pavir.J246400, Pavir.2KG076900, Pavir.2KG255800, Pavir.5NG164200, Pavir.4KG410000, Pavir.1NG316900, Pavir.5NG243800, Pavir.7NG162300, Pavir.5KG595700, Pavir.3KG567300, Pavir.1NG168600, Pavir.7KG006400, Pavir.J767400, Pavir.6NG342400, Pavir.4NG291200, Pavir.9KG500600, Pavir.9NG678400, Pavir.9NG801500, Pavir.7KG368100,
Pavir.7KG215300, Pavir.7KG189600, Pavir.7NG380700, Pavir.8KG257600, Pavir.5NG483400, Pavir.3KG021600, Pavir.J235700, Pavir.3NG232100, Pavir.7KG431500, Pavir.6NG244300, Pavir.5NG207100, Pavir.1KG385500, Pavir.2KG442200, Pavir.8KG358000, Pavir.4NG247300, Pavir.5NG000100, Pavir.1KG168800, Pavir.6KG318600, Pavir.8KG104600, Pavir.5KG046600, Pavir.5KG119000, Pavir.1KG230000, Pavir.3KG008800, Pavir.2NG334900, Pavir.9KG631600,
Pavir.1KG137900, Pavir.2KG218100, Pavir.9KG613700, Pavir.5KG262300, Pavir.7KG071400, Pavir.3KG303100, Pavir.2KG525500, Pavir.9KG499000, Pavir.4NG079300, Pavir.5NG057100, Pavir.3KG037100, Pavir.9NG590600, Pavir.6KG196200, Pavir.5NG468400, Pavir.5KG647500, Pavir.J212100, Pavir.9KG243700, Pavir.2NG322400, Pavir.9NG466500, Pavir.1NG449500, Pavir.2NG630700, Pavir.8KG207700, Pavir.3NG055600, Pavir.2KG582700, Pavir.J238400,
Pavir.J021400, Pavir.2NG496100, Pavir.5KG266300, Pavir.6NG070400, Pavir.3KG501100, Pavir.5NG612800, Pavir.J380200, Pavir.3KG462100, Pavir.5KG271800, Pavir.6NG195200, Pavir.5KG117400, Pavir.9NG401900, Pavir.9NG760400, Pavir.2KG495500, Pavir.2NG217300, Pavir.2NG344800, Pavir.5KG456100, Pavir.9NG151400, Pavir.J673100, Pavir.9KG164200, Pavir.4NG247700, Pavir.9KG008000, Pavir.1KG382900, Pavir.2KG475000, Pavir.9NG596400,
Pavir.2KG576800, Pavir.9KG453400, Pavir.9NG113400, Pavir.9NG171200, Pavir.1NG551400, Pavir.9NG056700, Pavir.4KG132400, Pavir.7NG139900, Pavir.1NG392600, Pavir.8NG162000, Pavir.5KG312000, Pavir.J053000, Pavir.9KG361900, Pavir.9NG108200, Pavir.2KG348800, Pavir.5KG032000, Pavir.6KG108000, Pavir.7KG253000, Pavir.8NG271900, Pavir.7NG365300, Pavir.1NG233500, Pavir.7KG300700, Pavir.4NG206500, Pavir.9NG766000, Pavir.4NG159000,
Pavir.2KG037700, Pavir.1KG511400, Pavir.4KG395000, Pavir.7KG235400, Pavir.7NG307800, Pavir.6NG175200, Pavir.2KG095500, Pavir.5KG238700, Pavir.1KG192200, Pavir.1NG443300, Pavir.8NG083000, Pavir.3KG120900, Pavir.5NG588200, Pavir.9NG275900, Pavir.1NG377600, Pavir.2KG523300, Pavir.5NG252700, Pavir.7NG312900, Pavir.J067100, Pavir.5NG611400, Pavir.8NG225500, Pavir.3NG199700, Pavir.J703100, Pavir.1NG225300, Pavir.8NG041700,
Pavir.7KG372100, Pavir.3NG275600, Pavir.4NG003600, Pavir.4NG004200, Pavir.8NG154500, Pavir.1NG296600, Pavir.5KG070500, Pavir.7NG078400, Pavir.9NG652600, Pavir.J352600, Pavir.J511600, Pavir.5NG528500, Pavir.5KG010200, Pavir.3NG209700, Pavir.9KG234400, Pavir.3KG106800, Pavir.J494200, Pavir.3NG311700, Pavir.1KG107300, Pavir.5NG492300, Pavir.8NG336000, Pavir.5KG771400, Pavir.9NG785100, Pavir.4NG269900, Pavir.9NG069500,
Pavir.2NG635700, Pavir.1KG101800, Pavir.2NG384900, Pavir.6KG369600, Pavir.4KG292500, Pavir.2KG208500, Pavir.J600500, Pavir.8KG359700, Pavir.7NG417200, Pavir.2KG409200, Pavir.9KG653600, Pavir.8NG026900, Pavir.9NG259600, Pavir.3KG072400, Pavir.3KG576500, Pavir.3NG237300, Pavir.8NG091600, Pavir.6NG344800, Pavir.7NG303800, Pavir.3KG076100, Pavir.2KG384600, Pavir.3KG572600, Pavir.7NG015300, Pavir.1NG258900, Pavir.8KG011600,
Pavir.1KG164000, Pavir.2KG436800, Pavir.8NG244100, Pavir.7KG053100, Pavir.J041900, Pavir.3KG113000, Pavir.1NG284100, Pavir.6NG027500, Pavir.1NG376300, Pavir.7KG278200, Pavir.3KG316900, Pavir.7NG080900, Pavir.9NG155800, Pavir.7NG443100, Pavir.4NG138300, Pavir.6NG088800, Pavir.2NG216100, Pavir.3NG306700, Pavir.2KG342500, Pavir.4NG344100, Pavir.1KG483700, Pavir.7KG427500, Pavir.J145700, Pavir.6NG259000, Pavir.8KG087800,
Pavir.2KG568100, Pavir.6NG289500, Pavir.7KG350500, Pavir.5NG433300, Pavir.4NG119100, Pavir.7NG104700, Pavir.3KG336000, Pavir.6KG256500, Pavir.1KG017900, Pavir.5KG255600, Pavir.J121300, Pavir.9KG604100, Pavir.3KG114100, Pavir.5NG563600, Pavir.2NG174200, Pavir.8KG152500, Pavir.2KG066200, Pavir.5KG265600, Pavir.J768400, Pavir.1NG435500, Pavir.4KG105600, Pavir.7NG430700, Pavir.3KG238300, Pavir.2KG091100, Pavir.J176700,
Pavir.5KG649500, Pavir.7NG308700, Pavir.1NG102200, Pavir.7NG225100, Pavir.8KG236100, Pavir.6NG224300, Pavir.7KG077500, Pavir.4NG211400, Pavir.1KG062300, Pavir.J697500, Pavir.9NG771100, Pavir.2NG161900, Pavir.4NG011400, Pavir.1KG360800, Pavir.2NG368600, Pavir.J396000, Pavir.3KG174100, Pavir.3KG065800, Pavir.7NG163300, Pavir.6NG205400, Pavir.3KG483600, Pavir.7NG353600, Pavir.7NG303900, Pavir.J634800, Pavir.9KG514000,
Pavir.5KG431000, Pavir.J127300, Pavir.8KG178000, Pavir.1NG328400, Pavir.5KG753600, Pavir.2KG036000, Pavir.6KG142600, Pavir.3KG420200, Pavir.8KG125800, Pavir.8KG002700, Pavir.1KG268100, Pavir.J349400, Pavir.7KG346100, Pavir.5NG205700, Pavir.J642300, Pavir.5KG496200, Pavir.J251100, Pavir.5KG630800, Pavir.1NG384400, Pavir.3KG201700, Pavir.2NG584900, Pavir.1KG304700, Pavir.6KG032000, Pavir.1NG231400, Pavir.9KG280300,
Pavir.2KG090700, Pavir.J007100, Pavir.6KG297600, Pavir.1KG128700, Pavir.9NG708900, Pavir.3KG271400, Pavir.5NG493600, Pavir.2NG444600, Pavir.2NG103500, Pavir.6NG239200, Pavir.6KG274500, Pavir.7KG210900, Pavir.5KG256200, Pavir.1KG145200, Pavir.5KG021900, Pavir.5KG305800, Pavir.J723700, Pavir.5KG450900, Pavir.2NG073000, Pavir.9NG111100, Pavir.4NG112600, Pavir.9NG653500, Pavir.1NG183600, Pavir.3KG005300, Pavir.1KG110400,
Pavir.6KG335600, Pavir.3NG325100, Pavir.5KG352200, Pavir.9KG222100, Pavir.1NG506900, Pavir.2KG059700, Pavir.1NG528700, Pavir.2NG122400, Pavir.9KG552300, Pavir.2KG309000, Pavir.9NG560800, Pavir.9KG101200, Pavir.J415700, Pavir.2KG060900, Pavir.1KG020900, Pavir.5KG360700, Pavir.5NG600800, Pavir.9NG216600, Pavir.1KG377000, Pavir.3NG298900, Pavir.2NG006600, Pavir.2KG131700, Pavir.J451400, Pavir.8KG272900, Pavir.1NG411600,
Pavir.5NG426400, Pavir.2KG265000, Pavir.2KG250400, Pavir.2NG105300, Pavir.8NG012100, Pavir.5NG639800, Pavir.6KG033200, Pavir.3KG263700, Pavir.2KG563800, Pavir.9KG279200, Pavir.3KG462700, Pavir.5KG748500, Pavir.4NG247500, Pavir.5NG541800, Pavir.J484900, Pavir.2NG344900, Pavir.5NG173600, Pavir.9NG099100, Pavir.7KG027000, Pavir.6NG152700, Pavir.5KG437600, Pavir.5NG265600, Pavir.8KG048600, Pavir.7NG146100, Pavir.1NG168000,
Pavir.5NG456400, Pavir.7KG353800, Pavir.8KG176100, Pavir.6NG212900, Pavir.4KG186500, Pavir.7KG423400, Pavir.3KG190000, Pavir.5KG562700, Pavir.9NG160200, Pavir.1KG543700, Pavir.9KG472000, Pavir.5NG495900, Pavir.2KG161600, Pavir.2NG318800, Pavir.4KG063400, Pavir.7NG110800, Pavir.2KG191100, Pavir.6KG345600, Pavir.1KG247300, Pavir.2NG281000, Pavir.9NG455200, Pavir.4KG316100, Pavir.7KG108600, Pavir.9KG018800, Pavir.3NG130400,
Pavir.3NG265000, Pavir.1NG164700, Pavir.6KG245700, Pavir.9NG541700, Pavir.2NG190600, Pavir.2NG409500, Pavir.6KG357100, Pavir.7NG067900, Pavir.9NG459900, Pavir.5NG581800, Pavir.1KG187500, Pavir.8KG147800, Pavir.9NG331800, Pavir.5NG307300, Pavir.6NG326000, Pavir.9KG243300, Pavir.2NG508800, Pavir.2NG405500, Pavir.1NG504400, Pavir.1KG370500, Pavir.2KG135200, Pavir.1KG004500, Pavir.9KG159700, Pavir.7NG169200, Pavir.3NG140800,
Pavir.1NG230900, Pavir.J546300, Pavir.9KG025700, Pavir.J366700, Pavir.5NG503300, Pavir.8NG232400, Pavir.2KG304200, Pavir.5NG304600, Pavir.J427800, Pavir.2KG263500, Pavir.9KG270500, Pavir.5NG314000, Pavir.7NG244200, Pavir.9KG141500, Pavir.7KG271000, Pavir.3KG027100, Pavir.2NG402200, Pavir.2KG245300, Pavir.5NG281600, Pavir.7NG179100, Pavir.3KG150900, Pavir.4NG073700, Pavir.9KG220200, Pavir.1NG383700, Pavir.2NG278200,
Pavir.2NG553800, Pavir.1NG111200, Pavir.J461700, Pavir.7KG404800, Pavir.5KG695100, Pavir.1NG167700, Pavir.1KG140700, Pavir.1KG057100, Pavir.4NG154500, Pavir.3KG448600, Pavir.3KG565600, Pavir.7KG068200, Pavir.1KG315100, Pavir.2NG287000, Pavir.1NG290400, Pavir.6NG057500, Pavir.9NG050600, Pavir.5KG093000, Pavir.8KG108400, Pavir.9NG541600, Pavir.5NG251500, Pavir.9NG084600, Pavir.8KG379900, Pavir.2KG099100, Pavir.9NG760800,
Pavir.2KG511700, Pavir.5KG359200, Pavir.8KG095300, Pavir.6KG292200, Pavir.9KG247700, Pavir.9KG629700, Pavir.3NG048800, Pavir.1KG177900, Pavir.5KG676600, Pavir.3NG059900, Pavir.1KG461500, Pavir.9KG382500, Pavir.1NG044500, Pavir.5NG389800, Pavir.2KG560300, Pavir.7NG160500, Pavir.4KG348200, Pavir.1NG019200, Pavir.3NG078100, Pavir.1NG508100, Pavir.2NG470700, Pavir.8KG396000, Pavir.4KG302200, Pavir.8NG198900, Pavir.2NG480100,
Pavir.2NG019200, Pavir.5NG020800, Pavir.J543500, Pavir.2NG337600, Pavir.9NG849000, Pavir.3NG109300, Pavir.8KG073900, Pavir.7KG393100, Pavir.6KG373300, Pavir.3NG268100, Pavir.3KG450000, Pavir.2NG058600, Pavir.9KG469100, Pavir.9KG190100, Pavir.3KG144100, Pavir.3NG225200, Pavir.1KG056100, Pavir.8NG228100, Pavir.5KG356800, Pavir.5KG189100, Pavir.4KG352800, Pavir.J021600, Pavir.9NG436800, Pavir.2NG623800, Pavir.5NG336400,
Pavir.8NG118300, Pavir.3KG537200, Pavir.5KG532500, Pavir.1NG354900, Pavir.6KG139700, Pavir.J055000, Pavir.5KG755000, Pavir.4KG122100, Pavir.6KG111500, Pavir.9NG031400, Pavir.1KG257800, Pavir.9NG142800, Pavir.5KG393600, Pavir.J713500, Pavir.1NG180800, Pavir.8KG106800, Pavir.1NG022600, Pavir.J745800, Pavir.5NG637200, Pavir.2NG451800, Pavir.9NG273900, Pavir.6KG012800, Pavir.6KG305500, Pavir.4KG176600, Pavir.8KG316000,
Pavir.7KG175200, Pavir.9NG319900, Pavir.5NG506700, Pavir.3KG439500, Pavir.3NG294400, Pavir.2NG069300, Pavir.1NG023400, Pavir.1NG193500, Pavir.1NG320800, Pavir.5KG373900, Pavir.2NG047100, Pavir.1KG184600, Pavir.3NG255400, Pavir.6NG068000, Pavir.9NG220000, Pavir.6NG098200, Pavir.9NG705200, Pavir.5NG031000, Pavir.1NG286300, Pavir.2KG392800, Pavir.1KG223900, Pavir.9KG266800, Pavir.6NG054700, Pavir.9KG486700, Pavir.2KG323500,
Pavir.1KG496100, Pavir.5NG477000, Pavir.6KG067100, Pavir.1KG124200, Pavir.5KG766500, Pavir.8NG139100, Pavir.J779700, Pavir.5KG647300, Pavir.7KG158800, Pavir.9KG279400, Pavir.5NG527500, Pavir.2NG277300, Pavir.7NG006500, Pavir.7KG403600, Pavir.9NG283800, Pavir.5KG476900, Pavir.9NG710100, Pavir.3NG108800, Pavir.5KG780900, Pavir.6NG126700, Pavir.5KG503600, Pavir.8NG306700, Pavir.3KG569200, Pavir.8NG030200, Pavir.5KG214800,
Pavir.1NG096100, Pavir.9KG386800, Pavir.9KG157300, Pavir.5NG346100, Pavir.4KG185200, Pavir.9NG266100, Pavir.5KG169800, Pavir.3KG245400, Pavir.1KG381100, Pavir.6NG018600, Pavir.3KG454500, Pavir.1KG084300, Pavir.4NG232500, Pavir.2KG262800, Pavir.1NG410200, Pavir.6NG236800, Pavir.8NG321800, Pavir.3KG079400, Pavir.5NG528000, Pavir.9KG595600, Pavir.4KG336400, Pavir.8KG038700, Pavir.8NG047800, Pavir.1KG499700, Pavir.9KG554000,
Pavir.8KG149800, Pavir.5KG768100, Pavir.2KG508800, Pavir.9NG285400, Pavir.5KG631200, Pavir.5NG261900, Pavir.3NG130800, Pavir.5NG480600, Pavir.3KG210700, Pavir.6KG154900, Pavir.J516800, Pavir.2KG242400, Pavir.9NG521400, Pavir.3KG416300, Pavir.8NG176100, Pavir.5KG418400, Pavir.1NG155800, Pavir.8NG005900, Pavir.7NG324300, Pavir.5NG606300, Pavir.4NG093300, Pavir.5KG338100, Pavir.3NG134800, Pavir.1NG226100, Pavir.8KG156900,
Pavir.9NG401400, Pavir.4NG316400, Pavir.3NG009200, Pavir.4NG093100, Pavir.5KG432100, Pavir.6KG020200, Pavir.2KG424500, Pavir.4KG129300, Pavir.3KG191100, Pavir.6KG011900, Pavir.7KG086200, Pavir.3NG047600, Pavir.5KG709200, Pavir.5KG452300, Pavir.1NG458000, Pavir.5NG210100, Pavir.9KG084400, Pavir.7KG050200, Pavir.2NG150200, Pavir.J754400, Pavir.5NG206700, Pavir.2NG233500, Pavir.1NG060400, Pavir.3KG074300, Pavir.5KG773000,
Pavir.2KG198900, Pavir.1KG063500, Pavir.1KG365300, Pavir.7KG406900, Pavir.5NG549500, Pavir.6NG195900, Pavir.J599000, Pavir.8NG186200, Pavir.4NG056700, Pavir.1KG075300, Pavir.5NG177200, Pavir.6KG115300, Pavir.9NG222100, Pavir.4NG078400, Pavir.1NG559800, Pavir.9NG356200, Pavir.2NG013000, Pavir.9NG364300, Pavir.5KG632300, Pavir.9NG475900, Pavir.8NG310600, Pavir.7KG131400, Pavir.8KG308100, Pavir.5KG181600, Pavir.2NG533900,
Pavir.8KG279400, Pavir.6NG125400, Pavir.1KG508700, Pavir.9NG732800, Pavir.J031000, Pavir.1NG393000, Pavir.1NG365200, Pavir.J708200, Pavir.7NG263800, Pavir.3NG169200, Pavir.9NG407300, Pavir.7NG030900, Pavir.6NG294800, Pavir.6KG074200, Pavir.8NG038900, Pavir.9KG372000, Pavir.3NG186000, Pavir.3KG099400, Pavir.6NG264300, Pavir.9NG573100, Pavir.7KG117500, Pavir.2NG026900, Pavir.3KG330900, Pavir.1NG458700, Pavir.7NG039200,
Pavir.3KG265500, Pavir.6KG186200, Pavir.5NG420600, Pavir.4NG246000, Pavir.2KG365800, Pavir.1KG510200, Pavir.1KG486600, Pavir.7NG094400, Pavir.6NG105400, Pavir.5KG455100, Pavir.2NG508200, Pavir.9NG375100, Pavir.2KG152000, Pavir.9KG315100, Pavir.3NG064600, Pavir.9KG632200, Pavir.1KG546500, Pavir.8NG124700, Pavir.9KG249300, Pavir.7NG096200, Pavir.2KG585200, Pavir.6KG268700, Pavir.3KG031500, Pavir.1NG345400, Pavir.3KG194900,
Pavir.4KG261900, Pavir.2NG522900, Pavir.5KG742600, Pavir.9NG241700, Pavir.1NG382700, Pavir.4KG158000, Pavir.9NG454200, Pavir.9KG343800, Pavir.2NG190200, Pavir.5KG762900, Pavir.3KG151000, Pavir.7KG054900, Pavir.2NG142100, Pavir.5NG215100, Pavir.1NG020300, Pavir.9KG463000, Pavir.1NG304800, Pavir.6KG006700, Pavir.9KG346300, Pavir.5NG343900, Pavir.5KG280100, Pavir.2KG321300, Pavir.7KG381700, Pavir.1KG366300, Pavir.1NG359900,
Pavir.4KG296200, Pavir.9KG150500, Pavir.2NG322700, Pavir.6KG412400, Pavir.J017200, Pavir.8NG132700, Pavir.2KG425900, Pavir.3NG163500, Pavir.1NG306000, Pavir.4KG004800, Pavir.1NG079900, Pavir.2NG569700, Pavir.1NG122400, Pavir.3KG348600, Pavir.2NG046200, Pavir.2KG260100, Pavir.7NG108600, Pavir.9KG016200, Pavir.9NG044800, Pavir.2NG146500, Pavir.1NG084400, Pavir.5KG415300, Pavir.7NG190000, Pavir.5KG070400, Pavir.9KG592100,
Pavir.9KG068600, Pavir.2NG493200, Pavir.1KG489400, Pavir.2NG328600, Pavir.8NG060200, Pavir.9NG184700, Pavir.3KG386000, Pavir.5NG380700, Pavir.J706200, Pavir.7KG068400, Pavir.5NG491300, Pavir.3NG246000, Pavir.5NG186300, Pavir.9NG548100, Pavir.9KG548700, Pavir.8NG133500, Pavir.7NG141000, Pavir.9NG814000, Pavir.1KG209100, Pavir.4KG177500, Pavir.9NG255100, Pavir.9KG155900, Pavir.9NG362900, Pavir.5KG389200, Pavir.4KG227400,
Pavir.J044300, Pavir.5KG517700, Pavir.5NG617300, Pavir.7KG369300, Pavir.3NG037800, Pavir.3KG246100, Pavir.7KG321900, Pavir.4NG303800, Pavir.7NG071000, Pavir.6NG244900, Pavir.5KG157300, Pavir.3KG164100, Pavir.9KG371900, Pavir.4KG146000, Pavir.1NG487200, Pavir.J602400, Pavir.4KG139000, Pavir.5NG547000, Pavir.1NG520500, Pavir.9NG210700, Pavir.J735100, Pavir.3KG554500, Pavir.9NG783700, Pavir.9NG601100, Pavir.3KG295600,
Pavir.9KG430800, Pavir.6NG269600, Pavir.8KG006500, Pavir.7KG302900, Pavir.2NG260100, Pavir.4NG042600, Pavir.6NG246300, Pavir.5NG320000, Pavir.1KG009700, Pavir.5NG382400, Pavir.2NG428600, Pavir.9KG399900, Pavir.J045300, Pavir.8NG227000, Pavir.4KG335900, Pavir.8NG127100, Pavir.3NG183600, Pavir.5NG273400, Pavir.5KG229400, Pavir.9KG483000, Pavir.6KG204900, Pavir.1NG005500, Pavir.7KG333300, Pavir.2KG438100, Pavir.5NG554600,
Pavir.2KG124700, Pavir.3NG124600, Pavir.1KG498900, Pavir.3NG168100, Pavir.3NG186400, Pavir.3KG267000, Pavir.1NG172500, Pavir.1NG007900, Pavir.2KG244400, Pavir.5KG052800, Pavir.5NG252900, Pavir.3KG053500, Pavir.6KG276700, Pavir.2KG456300, Pavir.6NG251400, Pavir.9NG118200, Pavir.9NG502700, Pavir.1KG275200, Pavir.8KG224000, Pavir.J098100, Pavir.3KG291700, Pavir.1KG074000, Pavir.3NG202600, Pavir.7NG277100, Pavir.3NG004500,
Pavir.4NG316300, Pavir.2KG247800, Pavir.4NG316800, Pavir.9NG327400, Pavir.4KG029900, Pavir.5KG167500, Pavir.9KG156200, Pavir.9KG246400, Pavir.1NG238100, Pavir.2KG054600, Pavir.8KG377400, Pavir.9NG663000, Pavir.5KG279900, Pavir.5NG277000, Pavir.9KG246100, Pavir.7KG370300, Pavir.2KG085500, Pavir.6NG313300, Pavir.9NG070600, Pavir.J547800, Pavir.8KG027800, Pavir.5KG603900, Pavir.7NG156400, Pavir.3KG494100, Pavir.9NG508500,
Pavir.3NG006600, Pavir.9KG435500, Pavir.4NG322400, Pavir.5KG743600, Pavir.6KG049600, Pavir.2KG539900, Pavir.6NG269700, Pavir.2KG195300, Pavir.2NG541800, Pavir.3KG108000, Pavir.2KG445600, Pavir.9KG608900, Pavir.5NG052300, Pavir.1NG299000, Pavir.7NG116300, Pavir.1NG462500, Pavir.7KG319800, Pavir.7NG175900, Pavir.J662200, Pavir.6KG335900, Pavir.6NG004800, Pavir.7KG257200, Pavir.1KG494400, Pavir.4NG306500, Pavir.6NG090500,
Pavir.8KG365400, Pavir.1KG518100, Pavir.9KG080400, Pavir.7NG029500, Pavir.2KG175200, Pavir.4NG265100, Pavir.9KG053300, Pavir.6NG279400, Pavir.2KG045100, Pavir.6NG143700, Pavir.2KG313200, Pavir.3KG067000, Pavir.1NG495500, Pavir.J746500, Pavir.1KG419200, Pavir.8NG095400, Pavir.1KG535600, Pavir.5NG621500, Pavir.7NG222200, Pavir.9KG440100, Pavir.5KG488100, Pavir.4NG004000, Pavir.9KG551300, Pavir.3NG193200, Pavir.3KG176200,
Pavir.7KG320900, Pavir.1KG124100, Pavir.5KG049700, Pavir.5KG508400, Pavir.4KG406300, Pavir.J510200, Pavir.5KG081100, Pavir.8NG351200, Pavir.6KG392700, Pavir.2KG340800, Pavir.8NG326400, Pavir.2NG504900, Pavir.3KG553500, Pavir.1KG512900, Pavir.8KG179100, Pavir.7NG305400, Pavir.6NG357600, Pavir.6KG311500, Pavir.J056100, Pavir.6KG019400, Pavir.3NG313200, Pavir.3NG169300, Pavir.6KG221100, Pavir.6NG136200, Pavir.2KG171400,
Pavir.5NG603000, Pavir.2NG537400, Pavir.7NG084800, Pavir.5KG740300, Pavir.J435400, Pavir.1KG140500, Pavir.5KG014500, Pavir.1KG199800, Pavir.4KG132300, Pavir.1KG464400, Pavir.6NG362000, Pavir.8NG063900, Pavir.8NG074100, Pavir.J287300, Pavir.2KG593900, Pavir.5KG192300, Pavir.1KG308900, Pavir.J273000, Pavir.7KG404700, Pavir.3KG494900, Pavir.4NG013400, Pavir.5NG127500, Pavir.6NG012100, Pavir.9KG629000, Pavir.5KG209900
